EIF5A hypusination in Erithacus rubecula

Class: Protein modification. Proteins placed by automatic annotation (unreviewed entries).

Member: deoxyhypusine monooxygenase (EC 1.14.99.29). Genes: Dohh (ERIRUB_R01950, A0A7K7GQX0)
  [eIF5A protein]-deoxyhypusine + AH2 + O2 = [eIF5A protein]-hypusine + A + H2O [RHEA:14101]
